Folate metabolism in Bifidobacterium stercoris ERR1204054
Subsystem of AGORA2 Bifidobacterium stercoris ERR1204054, a genome-scale metabolic model of Bifidobacterium stercoris ERR1204054, version 2.01. It holds 20 reactions and 12 genes.

1. 4-amino-4-deoxychorismate synthase (ADCS), EC 2.6.1.85
   chorismate + L-glutamine => 4-amino-4-deoxychorismate + L-glutamate  (cytosol)
   Genes: ERR1204054.contigs.RAST.CDS.886
   MetaNetX MNXR30623

2. 4-aminobenzoate synthase (ADCL), EC 4.1.3.38
   4-amino-4-deoxychorismate => 4-Aminobenzoate + H+ + Pyruvate  (cytosol)
   Genes: ERR1204054.contigs.RAST.CDS.925
   MetaNetX MNXR467

3. dihydropteroate synthase (DHPS), EC 2.5.1.15
   2-Amino-4-hydroxy-6-hydroxymethyl-7,8-dihydropteridine + 4-Aminobenzoate => Dihydropteroate + H2O  (cytosol)
   Genes: ERR1204054.contigs.RAST.CDS.585
   MetaNetX MNXR1587

4. dihydrofolate synthase (DHFS), EC 6.3.2.12
   ATP + Dihydropteroate + L-glutamate => ADP + 7,8-Dihydrofolate + H+ + phosphate  (cytosol)
   Genes: ERR1204054.contigs.RAST.CDS.1778 and ERR1204054.contigs.RAST.CDS.1778
   MetaNetX MNXR32670

5. dihydrofolate reductase (DHFOR2), EC 1.5.1.3
   7,8-Dihydrofolate + NADP+ <=> Folate + NADPH  (cytosol)
   Genes: ERR1204054.contigs.RAST.CDS.563
   MetaNetX MNXR2269

6. Dihydrofolate Reductase (DHFR), EC 1.5.1.3
   7,8-Dihydrofolate + H+ + NADPH <=> NADP+ + 5,6,7,8-Tetrahydrofolate  (cytosol)
   Genes: ERR1204054.contigs.RAST.CDS.563
   Rhea 15012; KEGG R00939; MetaNetX MNXR97401

7. TetrahydrofolateL-glutamate gamma-ligase (ADP-forming) (FPGS_tm), EC 6.3.2.17
   ATP + L-glutamate + 5,6,7,8-Tetrahydrofolate => ADP + H+ + phosphate + Tetrahydrofolyl-[Glu](2)  (cytosol)
   Genes: ERR1204054.contigs.RAST.CDS.1778 and ERR1204054.contigs.RAST.CDS.1778
   MetaNetX MNXR82872

8. Formate-Tetrahydrofolate Ligase (FTHFL), EC 6.3.2.17
   ATP + Formate + 5,6,7,8-Tetrahydrofolate => 10-Formyltetrahydrofolate + ADP + phosphate  (cytosol)
   Genes: ERR1204054.contigs.RAST.CDS.1052
   MetaNetX MNXR2319

9. Folylpolyglutamate Synthetase (10Fthf) (FPGS7), EC 6.3.2.17
   10-Formyltetrahydrofolate + ATP + 4 L-glutamate => 10-formyltetrahydrofolate-[Glu](5) + ADP + 3 H2O + H+ + phosphate  (cytosol)
   Genes: ERR1204054.contigs.RAST.CDS.1778 and ERR1204054.contigs.RAST.CDS.1778
   MetaNetX MNXR81305

10. Methenyltetrahydrofolate Cyclohydrolase (MTHFC), EC 3.5.4.9
   H2O + 5,10-Methenyltetrahydrofolate <=> 10-Formyltetrahydrofolate + H+  (cytosol)
   Genes: ERR1204054.contigs.RAST.CDS.1052 or (ERR1204054.contigs.RAST.CDS.1252 and ERR1204054.contigs.RAST.CDS.1252)
   Rhea 23703; KEGG R01655; MetaNetX MNXR101748

11. dihydropteroate synthase (FOLD3), EC 2.5.1.15
   2-Amino-4-hydroxy-6-hydroxymethyl-7,8-dihydropteridine diphosphate + 4-Aminobenzoate => Dihydropteroate + Diphosphate  (cytosol)
   Genes: ERR1204054.contigs.RAST.CDS.585
   MetaNetX MNXR69004

12. alkaline phosphatase (Dihydroneopterin) (AKP1), EC 3.1.3.1
   7,8-dihydroneopterin 3-triphosphate(4-) + 3 H2O => Dihydroneopterin + 2 H+ + 3 phosphate  (cytosol)
   Genes: ERR1204054.contigs.RAST.CDS.302
   MetaNetX MNXR603

13. dihydroneopterin aldolase (DHNPA), EC 4.1.2.25
   Dihydroneopterin => 2-Amino-4-hydroxy-6-hydroxymethyl-7,8-dihydropteridine + glycolaldehyde  (cytosol)
   Genes: ERR1204054.contigs.RAST.CDS.586
   MetaNetX MNXR1567

14. 5-Formethyltetrahydrofolate Cyclo-Ligase (FTHFCL), EC 6.3.3.2
   5-formyltetrahydrofolate(2-) + ATP => ADP + 5,10-Methenyltetrahydrofolate + phosphate  (cytosol)
   Genes: ERR1204054.contigs.RAST.CDS.1183
   Rhea 10491; KEGG R02301; MetaNetX MNXR99668

15. Methylenetetrahydrofolate Dehydrogenase (NADP) (MTHFD), EC 1.5.1.5
   5,10-Methylenetetrahydrofolate + NADP+ <=> 5,10-Methenyltetrahydrofolate + NADPH  (cytosol)
   Genes: ERR1204054.contigs.RAST.CDS.1252 and ERR1204054.contigs.RAST.CDS.1252
   Rhea 22815; KEGG R01220; MetaNetX MNXR101749

16. methylenetetrahydrofolate reductase NADPH2 (METFR), EC 1.5.1.20
   5-Methyltetrahydrofolate + NADP+ <=> 2 H+ + 5,10-Methylenetetrahydrofolate + NADPH  (cytosol)
   Genes: ERR1204054.contigs.RAST.CDS.1344
   MetaNetX MNXR3645

17. GTP 7, 8-8, 9-Dihydrolase (r0120), EC 3.5.4.16
   GTP + H2O => Formamidopyrimidine nucleoside triphosphate  (cytosol)
   Genes: ERR1204054.contigs.RAST.CDS.584
   MetaNetX MNXR2834

18. Formamidopyrimidine Nucleoside Triphosphate 7, 8-8, 9-Dihydrolase (r0775), EC 3.5.4.16
   Formamidopyrimidine nucleoside triphosphate + H2O => 2,5-Diaminopyrimidine nucleoside triphosphate + Formate + H+  (cytosol)
   Genes: ERR1204054.contigs.RAST.CDS.584
   MetaNetX MNXR85297

19. GTP 7, 8-8, 9-Dihydrolase (r0777), EC 3.5.4.16
   2,5-Diaminopyrimidine nucleoside triphosphate => 2,5-Diamino-6-(5-triphosphoryl-3,4-trihydroxy-2-oxopentyl)- amino-4-oxopyrimidine  (cytosol)
   Genes: ERR1204054.contigs.RAST.CDS.584
   MetaNetX MNXR74388

20. 2-Amino-4-Hydroxy-6- (Erythro-1, 2, 3-Trihydroxypropyl) Dihydropteridine Triphosphate 7, 8-8, 9-Dihydrolase (r0708), EC 3.5.4.16
   7,8-dihydroneopterin 3-triphosphate(4-) + H2O => 2,5-Diamino-6-(5-triphosphoryl-3,4-trihydroxy-2-oxopentyl)- amino-4-oxopyrimidine  (cytosol)
   Genes: ERR1204054.contigs.RAST.CDS.584
   MetaNetX MNXR74304

Genes: ERR1204054.contigs.RAST.CDS.925, ERR1204054.contigs.RAST.CDS.886, ERR1204054.contigs.RAST.CDS.302, ERR1204054.contigs.RAST.CDS.563, ERR1204054.contigs.RAST.CDS.1778, ERR1204054.contigs.RAST.CDS.586, ERR1204054.contigs.RAST.CDS.585, ERR1204054.contigs.RAST.CDS.1183, ERR1204054.contigs.RAST.CDS.1052, ERR1204054.contigs.RAST.CDS.1344, ERR1204054.contigs.RAST.CDS.1252, ERR1204054.contigs.RAST.CDS.584